Organism: Mus musculus (translated from human by orthology)

Regulation collected from pathway and interaction resources:
Phosphorylation at Tyr382 by Fyn [PhosphoSite, REACH; PMID 23012656]

Target: Cyth1
Identifier: Q9QX11
Protein name: Cytohesin-1